Carbohydrate-active enzymes of one genome, by CAZy family (locus or protein name [GenBank protein]).
Glycoside Hydrolases (GH) in 592 proteins; GlycosylTransferases (GT) in 587 proteins; Polysaccharide Lyases (PL) in 36 proteins; Carbohydrate Esterases (CE) in 105 proteins; Auxiliary Activitys (AA) in 45 proteins; Carbohydrate-Binding Modules (CBM) in 115 proteins

GT1
  VFH_I488720 [CAI8591459.1]
  VFH_II095280 [CAI8597735.1]
  VFH_IV187160 [CAI8610537.1]
  VFH_II002440 [CAI8595776.1]
  VFH_IV187400 [CAI8610542.1]
  VFH_II095960 [CAI8597749.1]
  VFH_II095240 (fragment) [CAI8597734.1]
  VFH_II040160 (fragment) [CAI8596545.1]
  VFH_II095160 [CAI8597733.1]
  VFH_IV219840 [CAI8611233.1]
  VFH_IV187240 [CAI8610539.1]
  VFH_II075120 [CAI8597294.1]
  VFH_II002400 [CAI8595775.1]
  VFH_II095440 [CAI8597738.1]
  VFH_IV186520 [CAI8610520.1]
  VFH_IV219800 [CAI8611231.1]
  VFH_II095520 [CAI8597739.1]
  VFH_II229680 [CAI8600562.1]
  VFH_II242680 [CAI8600828.1]
  VFH_II108640 [CAI8598026.1]
GT2
  VFH_I118840 [CAI8593996.1]
  VFH_I118840 [CAI8593995.1]
  VFH_I058800 [CAI8592790.1]
  VFH_I118640 [CAI8593990.1]
  VFH_I034240 [CAI8592328.1]
  VFH_I058840 [CAI8592791.1]
  VFH_I141280 [CAI8594435.1]
  VFH_I058880 [CAI8592792.1]
  VFH_I142440 (fragment) [CAI8594455.1]
  VFH_I118640 [CAI8593989.1]
  VFH_I058800 [CAI8592789.1]
  VFH_VI060080 [CAI8617102.1]
  VFH_VI134240 [CAI8618676.1]
  VFH_V145840 [CAI8614772.1]
  VFH_VI134240 [CAI8618675.1]
  VFH_V139280 [CAI8614636.1]
  VFH_VI021320 [CAI8616275.1]
  VFH_V164560 [CAI8615145.1]
  VFH_VI117240 [CAI8618311.1]
  VFH_VI153440 [CAI8619076.1]
  VFH_VI115480 [CAI8618275.1]
  VFH_V018840 [CAI8612114.1]
  VFH_VI134240 [CAI8618677.1]
  VFH_VI115480 [CAI8618274.1]
  VFH_I338520 [CAI8588238.1]
  VFH_III067880 [CAI8603032.1]
  VFH_III112200 [CAI8604009.1]
  VFH_III172080 [CAI8605215.1]
  VFH_III161880 (fragment) [CAI8605011.1]
  VFH_III172040 [CAI8605212.1]
  VFH_III057120 (fragment) [CAI8602792.1]
  VFH_IV072800 [CAI8608197.1]
  VFH_IV085040 [CAI8608451.1]
  VFH_IV041520 [CAI8607508.1]
  VFH_III045960 (fragment) [CAI8602555.1]
  VFH_I421160 [CAI8590017.1]
  VFH_I466600 [CAI8590974.1]
  VFH_III045920 [CAI8602554.1]
  VFH_II005000 [CAI8595842.1]
  VFH_II001080 [CAI8595738.1]
  VFH_IV224480 [CAI8611334.1]
  VFH_II021240 [CAI8596156.1]
  VFH_II172400 [CAI8599378.1]
  VFH_II186000 [CAI8599668.1]
  VFH_II189960 [CAI8599755.1]
  VFH_II274960 [CAI8601488.1]
GT4
  VFH_V006840 [CAI8611873.1]
  VFH_I087800 [CAI8593365.1]
  VFH_I039080 [CAI8592426.1]
  VFH_I039080 [CAI8592427.1]
  VFH_V065440 [CAI8613098.1]
  VFH_V153960 [CAI8614927.1]
  VFH_VI111240 [CAI8618185.1]
  VFH_V164160 [CAI8615135.1]
  VFH_I343120 [CAI8588345.1]
  VFH_I238280 [CAI8586100.1]
  VFH_I270240 [CAI8586785.1]
  VFH_III109800 [CAI8603950.1]
  VFH_III100880 [CAI8603753.1]
  VFH_III147640 [CAI8604728.1]
  VFH_IV102200 [CAI8608781.1]
  VFH_IV105200 [CAI8608847.1]
  VFH_IV049080 [CAI8607670.1]
  VFH_I405320 [CAI8589699.1]
  VFH_II038040 [CAI8596494.1]
  VFH_IV180440 [CAI8610395.1]
  VFH_II068240 [CAI8597157.1]
  VFH_IV205320 [CAI8610932.1]
  VFH_II203880 [CAI8600050.1]
  VFH_II261320 [CAI8601209.1]
  VFH_II254600 [CAI8601072.1]
GT5
  VFH_I134760 (fragment) [CAI8594305.1]
  VFH_VI092600 [CAI8617782.1]
  VFH_I334720 [CAI8588164.1]
  VFH_III076160 [CAI8603210.1]
  VFH_IV052880 [CAI8607754.1]
  VFH_II131040 [CAI8598507.1]
GT8
  VFH_V003320 [CAI8611791.1]
  VFH_I128080 [CAI8594179.1]
  VFH_I186600 [CAI8595344.1]
  VFH_I128720 [CAI8594191.1]
  VFH_I070000 [CAI8593012.1]
  VFH_I139240 [CAI8594397.1]
  VFH_I012320 [CAI8591894.1]
  VFH_I036720 (fragment) [CAI8592374.1]
  VFH_I047800 (fragment) [CAI8592599.1]
  VFH_I176640 (fragment) [CAI8595143.1]
  VFH_I182280 (fragment) [CAI8595249.1]
  VFH_V180560 [CAI8615472.1]
  VFH_V164600 [CAI8615146.1]
  VFH_VI072360 (fragment) [CAI8617346.1]
  VFH_V186440 [CAI8615589.1]
  VFH_VI001880 [CAI8615880.1]
  VFH_V168520 [CAI8615227.1]
  VFH_V168520 [CAI8615228.1]
  VFH_V186440 [CAI8615590.1]
  VFH_V121680 (fragment) [CAI8614266.1]
  VFH_V186520 [CAI8615592.1]
  VFH_V086920 (fragment) [CAI8613569.1]
  VFH_VI082560 [CAI8617559.1]
  VFH_V038560 [CAI8612527.1]
  VFH_VI180880 (fragment) [CAI8619636.1]
  VFH_V180520 [CAI8615471.1]
  VFH_V186520 [CAI8615593.1]
  VFH_VI001880 [CAI8615881.1]
  VFH_V012760 (fragment) [CAI8612002.1]
  VFH_V063000 [CAI8613044.1]
  VFH_V060720 [CAI8612996.1]
  VFH_V115880 [CAI8614145.1]
  VFH_I324200 (fragment) [CAI8587941.1]
  VFH_I313480 (fragment) [CAI8587721.1]
  VFH_I362680 [CAI8588749.1]
  VFH_I313440 (fragment) [CAI8587720.1]
  VFH_III115440 (fragment) [CAI8604073.1]
  VFH_III190760 [CAI8605595.1]
  VFH_III091960 [CAI8603573.1]
  VFH_III062040 [CAI8602899.1]
  VFH_III224200 [CAI8606320.1]
  VFH_III080680 [CAI8603309.1]
  VFH_III105560 [CAI8603861.1]
  VFH_III228920 [CAI8606405.1]
  VFH_III207880 (fragment) [CAI8605981.1]
  VFH_III092000 [CAI8603574.1]
  VFH_IV034360 [CAI8607353.1]
  VFH_IV120560 [CAI8609176.1]
  VFH_IV140960 [CAI8609596.1]
  VFH_III038360 (fragment) [CAI8602403.1]
  VFH_I416560 (fragment) [CAI8589921.1]
  VFH_I397520 [CAI8589540.1]
  VFH_I416520 (fragment) [CAI8589920.1]
  VFH_I442640 [CAI8590477.1]
  VFH_I380400 [CAI8589147.1]
  VFH_I400000 [CAI8589591.1]
  VFH_II006640 (fragment) [CAI8595877.1]
  VFH_II038800 [CAI8596509.1]
  VFH_II134440 [CAI8598584.1]
  VFH_II199000 [CAI8599962.1]
  VFH_II187360 (fragment) [CAI8599692.1]
  VFH_II147680 [CAI8598851.1]
GT10
  VFH_VI122200 [CAI8618420.1]
  VFH_VI122200 [CAI8618419.1]
  VFH_III124160 [CAI8604257.1]
GT13
  VFH_IV232280 [CAI8611499.1]
GT14
  VFH_I138000 [CAI8594369.1]
  VFH_I179920 [CAI8595203.1]
  VFH_I076000 [CAI8593133.1]
  VFH_V091920 [CAI8613673.1]
  VFH_VI007920 [CAI8615996.1]
  VFH_III017160 [CAI8601933.1]
  VFH_IV175600 [CAI8610301.1]
  VFH_II243240 [CAI8600840.1]
  VFH_II274080 [CAI8601468.1]
GT16
  VFH_III016640 [CAI8601915.1]
GT17
  VFH_V025240 [CAI8612245.1]
  VFH_VI145680 [CAI8618906.1]
  VFH_IV177880 [CAI8610350.1]
  VFH_IV177920 [CAI8610351.1]
  VFH_IV177960 [CAI8610352.1]
  VFH_II148600 [CAI8598867.1]
GT19
  VFH_IV069960 [CAI8608145.1]
  VFH_IV070080 (fragment) [CAI8608148.1]
GT20
  VFH_I085280 [CAI8593316.1]
  VFH_I085280 [CAI8593315.1]
  VFH_VI137920 [CAI8618743.1]
  VFH_VI080720 [CAI8617520.1]
  VFH_VI194640 [CAI8619929.1]
  VFH_I268760 (fragment) [CAI8586755.1]
  VFH_I268720 (fragment) [CAI8586754.1]
  VFH_III163120 [CAI8605037.1]
  VFH_III182760 [CAI8605420.1]
  VFH_IV085560 (fragment) [CAI8608463.1]
  VFH_IV010880 [CAI8606872.1]
  VFH_IV085520 (fragment) [CAI8608462.1]
  VFH_IV221480 [CAI8611269.1]
GT21
  VFH_I153000 [CAI8594681.1]
  VFH_VI186120 [CAI8619743.1]
GT22
  VFH_I080400 [CAI8593225.1]
  VFH_IV004160 [CAI8606720.1]
  VFH_IV222080 [CAI8611283.1]
GT24
  VFH_I491600 [CAI8591523.1]
GT28
  VFH_III208200 [CAI8605986.1]
  VFH_IV178920 [CAI8610364.1]
GT29
  VFH_VI164920 [CAI8619321.1]
  VFH_V082760 [CAI8613484.1]
  VFH_VI018880 [CAI8616221.1]
  VFH_VI018880 [CAI8616222.1]
GT30
  VFH_III045720 [CAI8602550.1]
GT31
  VFH_I056200 [CAI8592736.1]
  VFH_I037680 [CAI8592393.1]
  VFH_I058080 [CAI8592779.1]
  VFH_I056240 [CAI8592737.1]
  VFH_VI012320 [CAI8616078.1]
  VFH_VI047840 [CAI8616844.1]
  VFH_V039680 (fragment) [CAI8612553.1]
  VFH_VI032200 (fragment) [CAI8616503.1]
  VFH_V047280 [CAI8612701.1]
  VFH_V047280 [CAI8612702.1]
  VFH_VI173360 [CAI8619487.1]
  VFH_VI012280 [CAI8616077.1]
  VFH_I322760 [CAI8587906.1]
  VFH_I316040 (fragment) [CAI8587776.1]
  VFH_I316080 (fragment) [CAI8587777.1]
  VFH_III204000 [CAI8605900.1]
  VFH_IV080640 [CAI8608363.1]
  VFH_IV012640 [CAI8606911.1]
  VFH_IV159960 [CAI8609979.1]
  VFH_IV044200 [CAI8607568.1]
  VFH_I389160 (fragment) [CAI8589342.1]
  VFH_I391680 [CAI8589406.1]
  VFH_I462720 [CAI8590901.1]
  VFH_I386920 [CAI8589292.1]
  VFH_IV200440 [CAI8610827.1]
  VFH_IV217880 [CAI8611198.1]
  VFH_II073440 [CAI8597260.1]
  VFH_II082960 [CAI8597462.1]
  VFH_IV231240 [CAI8611479.1]
  VFH_II225920 [CAI8600484.1]
  VFH_II126840 (fragment) [CAI8598425.1]
GT32
  VFH_V054360 (fragment) [CAI8612858.1]
  VFH_I474720 [CAI8591157.1]
GT33
  VFH_I188520 [CAI8595385.1]
  VFH_I188520 [CAI8595384.1]
GT34
  VFH_V162440 [CAI8615096.1]
  VFH_I374120 [CAI8589004.1]
  VFH_IV164840 [CAI8610080.1]
  VFH_IV192360 [CAI8610647.1]
  VFH_II027760 [CAI8596289.1]
  VFH_II027800 (fragment) [CAI8596290.1]
GT35
  VFH_I132280 [CAI8594266.1]
  VFH_VI084720 [CAI8617605.1]
  VFH_VI084720 [CAI8617607.1]
  VFH_VI084720 [CAI8617606.1]
  VFH_II052960 [CAI8596824.1]
GT37
  VFH_V002520 [CAI8611774.1]
  VFH_IV164280 [CAI8610069.1]
  VFH_II028120 [CAI8596295.1]
  VFH_II271640 [CAI8601419.1]
GT41
  VFH_III077440 [CAI8603237.1]
  VFH_III039520 [CAI8602427.1]
GT43
  VFH_V135920 [CAI8614569.1]
  VFH_V135920 [CAI8614570.1]
  VFH_V135920 [CAI8614571.1]
  VFH_I369640 [CAI8588908.1]
  VFH_IV126400 [CAI8609301.1]
  VFH_II192600 [CAI8599815.1]
  VFH_II197400 [CAI8599927.1]
GT47
  VFH_I154480 (fragment) [CAI8594711.1]
  VFH_I176200 [CAI8595135.1]
  VFH_I039000 (fragment) [CAI8592424.1]
  VFH_I194320 [CAI8595508.1]
  VFH_VI054720 [CAI8616986.1]
  VFH_VI060040 [CAI8617101.1]
  VFH_VI163280 [CAI8619286.1]
  VFH_VI186920 [CAI8619759.1]
  VFH_V128040 [CAI8614400.1]
  VFH_VI044000 [CAI8616755.1]
  VFH_VI024760 (fragment) [CAI8616351.1]
  VFH_VI163320 [CAI8619287.1]
  VFH_V093240 [CAI8613697.1]
  VFH_V089360 [CAI8613616.1]
  VFH_V144240 [CAI8614737.1]
  VFH_I218160 (fragment) [CAI8585672.1]
  VFH_I243720 (fragment) [CAI8586219.1]
  VFH_III140520 (fragment) [CAI8604595.1]
  VFH_III056680 [CAI8602783.1]
  VFH_III177280 [CAI8605315.1]
  VFH_III192880 [CAI8605643.1]
  VFH_III125040 [CAI8604275.1]
  VFH_IV139760 [CAI8609570.1]
  VFH_I386160 [CAI8589274.1]
  VFH_III027160 [CAI8602167.1]
  VFH_IV180600 (fragment) [CAI8610398.1]
  VFH_II029960 [CAI8596330.1]
  VFH_IV180640 [CAI8610399.1]
  VFH_IV191960 [CAI8610639.1]
  VFH_IV180560 [CAI8610397.1]
  VFH_II182920 [CAI8599606.1]
  VFH_II193680 [CAI8599843.1]
  VFH_II100600 [CAI8597849.1]
  VFH_II153560 (fragment) [CAI8598973.1]
  VFH_II108320 [CAI8598016.1]
  VFH_II111560 [CAI8598087.1]
  VFH_II193800 [CAI8599846.1]
GT48
  VFH_I105280 (fragment) [CAI8593709.1]
  VFH_I047960 [CAI8592601.1]
  VFH_I038800 (fragment) [CAI8592420.1]
  VFH_I134960 (fragment) [CAI8594309.1]
  VFH_I038760 (fragment) [CAI8592419.1]
  VFH_I001840 [CAI8591663.1]
  VFH_I186280 [CAI8595336.1]
  VFH_VI156240 (fragment) [CAI8619134.1]
  VFH_VI058360 [CAI8617061.1]
  VFH_III137800 (fragment) [CAI8604540.1]
  VFH_III206800 (fragment) [CAI8605958.1]
  VFH_IV150160 (fragment) [CAI8609785.1]
  VFH_I401640 (fragment) [CAI8589625.1]
  VFH_I474200 (fragment) [CAI8591142.1]
  VFH_III006400 (fragment) [CAI8601675.1]
  VFH_III006480 (fragment) [CAI8601677.1]
  VFH_I474240 (fragment) [CAI8591144.1]
  VFH_I401680 (fragment) [CAI8589626.1]
  VFH_III006600 [CAI8601679.1]
  VFH_III006360 (fragment) [CAI8601674.1]
  VFH_I472960 (fragment) [CAI8591116.1]
  VFH_II093280 (fragment) [CAI8597691.1]
  VFH_II086080 (fragment) [CAI8597528.1]
  VFH_II094440 (fragment) [CAI8597716.1]
  VFH_II038080 [CAI8596495.1]
  VFH_II087720 [CAI8597564.1]
  VFH_II086040 (fragment) [CAI8597527.1]
  VFH_II236040 (fragment) [CAI8600688.1]
  VFH_II230960 (fragment) [CAI8600596.1]
  VFH_II148760 [CAI8598870.1]
GT50
  VFH_IV038520 [CAI8607445.1]
GT57
  VFH_I125920 [CAI8594127.1]
  VFH_VI071240 [CAI8617328.1]
GT58
  VFH_V162320 [CAI8615094.1]
GT59
  VFH_V044280 [CAI8612638.1]
  VFH_V044280 [CAI8612637.1]
  VFH_III218080 (fragment) [CAI8606182.1]
GT61
  VFH_VI197160 [CAI8619980.1]
  VFH_VI197160 [CAI8619981.1]
  VFH_V105560 [CAI8613938.1]
  VFH_I326840 [CAI8587999.1]
  VFH_II046040 [CAI8596675.1]
GT64
  VFH_I246520 [CAI8586274.1]
  VFH_III199080 [CAI8605784.1]
  VFH_III110920 [CAI8603980.1]
  VFH_IV166360 (fragment) [CAI8610112.1]
GT66
  VFH_I089320 [CAI8593389.1]
GT75
  VFH_I129920 [CAI8594214.1]
  VFH_I000080 [CAI8591626.1]
  VFH_V071720 [CAI8613232.1]
  VFH_VI077840 (fragment) [CAI8617458.1]
  VFH_I332360 [CAI8588121.1]
  VFH_III171240 (fragment) [CAI8605193.1]
  VFH_I400120 [CAI8589594.1]
  VFH_III025480 [CAI8602130.1]
  VFH_I400160 [CAI8589595.1]
GT77
  VFH_I088640 [CAI8593377.1]
  VFH_VI089720 [CAI8617720.1]
  VFH_VI127400 [CAI8618524.1]
  VFH_V023120 [CAI8612200.1]
  VFH_I345720 [CAI8588398.1]
  VFH_III171120 [CAI8605190.1]
  VFH_III229680 [CAI8606424.1]
  VFH_III178400 [CAI8605338.1]
  VFH_IV105880 [CAI8608861.1]
  VFH_IV101080 [CAI8608758.1]
  VFH_IV004400 [CAI8606726.1]
  VFH_IV004360 [CAI8606725.1]
GT95
  VFH_I266360 [CAI8586708.1]
  VFH_III203720 [CAI8605893.1]
  VFH_IV039240 [CAI8607462.1]
GT96
  VFH_I121120 (fragment) [CAI8594045.1]
GT96+GT96
  VFH_I121080 (fragment) [CAI8594044.1]
  VFH_V027400 [CAI8612287.1]
GT106
  VFH_I194280 [CAI8595506.1]
  VFH_I194280 [CAI8595507.1]
  VFH_I129680 [CAI8594208.1]
  VFH_VI039000 (fragment) [CAI8616647.1]
  VFH_VI082880 [CAI8617567.1]
  VFH_VI043680 [CAI8616747.1]
  VFH_VI151160 (fragment) [CAI8619022.1]
  VFH_VI065920 (fragment) [CAI8617239.1]
  VFH_VI066040 (fragment) [CAI8617240.1]
  VFH_I233040 [CAI8585990.1]
  VFH_I326040 [CAI8587982.1]
  VFH_I245440 [CAI8586255.1]
  VFH_I208040 [CAI8585473.1]
  VFH_I214360 [CAI8585599.1]
  VFH_III185720 [CAI8605491.1]
  VFH_III138840 [CAI8604562.1]
  VFH_IV069520 (fragment) [CAI8608134.1]
  VFH_IV140280 [CAI8609581.1]
  VFH_I467280 [CAI8590990.1]
  VFH_I379960 [CAI8589139.1]
  VFH_I399360 [CAI8589580.1]
  VFH_III033400 (fragment) [CAI8602287.1]
  VFH_II024040 [CAI8596210.1]
  VFH_IV168640 [CAI8610165.1]
  VFH_II000760 [CAI8595727.1]
  VFH_II024120 [CAI8596212.1]
  VFH_IV238400 [CAI8611617.1]
  VFH_IV242760 [CAI8611705.1]
  VFH_IV208400 [CAI8610995.1]
  VFH_II274680 [CAI8601481.1]
  VFH_II210480 (fragment) [CAI8600194.1]
  VFH_II265200 [CAI8601287.1]
  VFH_II158680 [CAI8599088.1]
  VFH_II210320 (fragment) [CAI8600191.1]
  VFH_II265080 (fragment) [CAI8601283.1]
  VFH_II249200 [CAI8600961.1]
  VFH_II135360 [CAI8598601.1]
  VFH_II242000 [CAI8600816.1]
  VFH_II147440 [CAI8598846.1]
  VFH_II161400 [CAI8599150.1]
  VFH_II115040 [CAI8598167.1]
  VFH_II265000 (fragment) [CAI8601280.1]
GT116
  VFH_I075800 [CAI8593130.1]
  VFH_VI132160 [CAI8618628.1]
  VFH_III228520 [CAI8606396.1]
  VFH_III123520 [CAI8604243.1]
  VFH_IV007560 [CAI8606795.1]
  VFH_I474000 [CAI8591138.1]
  VFH_I460400 [CAI8590852.1]
GTnc
  VFH_I059680 [CAI8592808.1]
  VFH_V027840 [CAI8612295.1]
  VFH_I315280 [CAI8587760.1]
  VFH_III110680 [CAI8603971.1]
  VFH_IV046200 [CAI8607614.1]
  VFH_IV054800 [CAI8607798.1]
  VFH_I449440 [CAI8590615.1]
  VFH_II211360 [CAI8600212.1]
PL1
  VFH_I122120 [CAI8594062.1]
  VFH_I136960 [CAI8594349.1]
  VFH_V042360 [CAI8612605.1]
  VFH_V141760 [CAI8614684.1]
  VFH_I362920 [CAI8588752.1]
  VFH_I318640 [CAI8587828.1]
  VFH_I318160 [CAI8587818.1]
  VFH_I318120 [CAI8587817.1]
  VFH_I318200 [CAI8587819.1]
  VFH_I357480 [CAI8588653.1]
  VFH_I317960 [CAI8587813.1]
  VFH_I318040 [CAI8587815.1]
  VFH_I318080 [CAI8587816.1]
  VFH_I318280 [CAI8587821.1]
  VFH_III169280 [CAI8605157.1]
  VFH_III215200 [CAI8606128.1]
  VFH_IV006320 [CAI8606771.1]
  VFH_IV151360 [CAI8609808.1]
  VFH_IV006280 [CAI8606770.1]
  VFH_IV006400 [CAI8606773.1]
  VFH_IV161880 [CAI8610017.1]
  VFH_III052960 [CAI8602698.1]
  VFH_I379080 [CAI8589119.1]
  VFH_III001400 [CAI8601578.1]
  VFH_III018160 [CAI8601955.1]
  VFH_III042840 [CAI8602496.1]
  VFH_I449920 [CAI8590629.1]
  VFH_IV243080 [CAI8611712.1]
  VFH_II088080 [CAI8597572.1]
  VFH_II114240 [CAI8598144.1]
  VFH_II114200 [CAI8598143.1]
PL4
  VFH_I195000 [CAI8595524.1]
  VFH_I223880 [CAI8585795.1]
  VFH_II196880 [CAI8599914.1]
  VFH_II196920 [CAI8599915.1]
  VFH_II196800 [CAI8599912.1]
CE8
  VFH_I197200 [CAI8595569.1]
  VFH_I084760 (fragment) [CAI8593305.1]
  VFH_I181400 [CAI8595233.1]
  VFH_I197240 [CAI8595570.1]
  VFH_I197320 [CAI8595572.1]
  VFH_I152480 [CAI8594669.1]
  VFH_I197280 [CAI8595571.1]
  VFH_I010600 [CAI8591853.1]
  VFH_VI014960 [CAI8616136.1]
  VFH_V164040 [CAI8615132.1]
  VFH_V169840 [CAI8615252.1]
  VFH_V164000 [CAI8615131.1]
  VFH_V035120 [CAI8612459.1]
  VFH_V169760 [CAI8615251.1]
  VFH_V112040 [CAI8614070.1]
  VFH_V143280 [CAI8614715.1]
  VFH_VI191680 [CAI8619867.1]
  VFH_V035240 [CAI8612462.1]
  VFH_V035120 [CAI8612460.1]
  VFH_VI191760 [CAI8619869.1]
  VFH_VI185800 [CAI8619736.1]
  VFH_V173440 [CAI8615324.1]
  VFH_V177320 [CAI8615402.1]
  VFH_VI155320 [CAI8619113.1]
  VFH_V035000 [CAI8612456.1]
  VFH_VI191720 [CAI8619868.1]
  VFH_V177280 [CAI8615401.1]
  VFH_V163960 [CAI8615130.1]
  VFH_I263400 [CAI8586644.1]
  VFH_I280120 [CAI8587004.1]
  VFH_I276480 [CAI8586925.1]
  VFH_III097200 (fragment) [CAI8603678.1]
  VFH_III096040 [CAI8603654.1]
  VFH_III196880 [CAI8605735.1]
  VFH_III088640 [CAI8603491.1]
  VFH_III088680 [CAI8603492.1]
  VFH_III096000 [CAI8603653.1]
  VFH_III088600 [CAI8603490.1]
  VFH_III181960 (fragment) [CAI8605404.1]
  VFH_III088720 [CAI8603493.1]
  VFH_IV037320 [CAI8607415.1]
  VFH_IV037360 [CAI8607416.1]
  VFH_IV023240 [CAI8607117.1]
  VFH_III234920 (fragment) [CAI8606541.1]
  VFH_IV023200 [CAI8607116.1]
  VFH_IV037280 [CAI8607414.1]
  VFH_IV055160 [CAI8607806.1]
  VFH_IV037240 [CAI8607413.1]
  VFH_IV037160 [CAI8607412.1]
  VFH_I426880 [CAI8590132.1]
  VFH_I404200 [CAI8589676.1]
  VFH_I426840 [CAI8590131.1]
  VFH_I427040 [CAI8590137.1]
  VFH_I404560 [CAI8589681.1]
  VFH_III032480 [CAI8602269.1]
  VFH_I427000 (fragment) [CAI8590136.1]
  VFH_I380360 [CAI8589146.1]
  VFH_I404520 [CAI8589680.1]
  VFH_I426800 [CAI8590130.1]
  VFH_I470400 (fragment) [CAI8591064.1]
  VFH_I432640 [CAI8590247.1]
  VFH_II003720 [CAI8595810.1]
  VFH_II007240 [CAI8595890.1]
  VFH_IV204640 [CAI8610918.1]
  VFH_IV204560 [CAI8610916.1]
  VFH_IV204720 [CAI8610919.1]
  VFH_II007280 [CAI8595891.1]
  VFH_II003680 [CAI8595809.1]
  VFH_IV204600 [CAI8610917.1]
  VFH_II028280 (fragment) [CAI8596299.1]
  VFH_IV194320 (fragment) [CAI8610687.1]
  VFH_IV204760 [CAI8610920.1]
  VFH_IV205600 [CAI8610938.1]
  VFH_II124360 [CAI8598369.1]
  VFH_II147640 (fragment) [CAI8598850.1]
  VFH_II223400 [CAI8600442.1]
  VFH_II238760 [CAI8600740.1]
  VFH_II252280 (fragment) [CAI8601022.1]
  VFH_II238640 [CAI8600738.1]
  VFH_II238720 [CAI8600739.1]
CE11
  VFH_III183520 (fragment) [CAI8605437.1]
CE13
  VFH_I186040 (fragment) [CAI8595331.1]
  VFH_I186000 (fragment) [CAI8595330.1]
  VFH_V044360 [CAI8612641.1]
  VFH_V044480 (fragment) [CAI8612643.1]
  VFH_V044360 [CAI8612640.1]
  VFH_V171440 [CAI8615285.1]
  VFH_V044480 (fragment) [CAI8612644.1]
  VFH_V171480 [CAI8615286.1]
  VFH_V172400 [CAI8615310.1]
  VFH_I343600 [CAI8588353.1]
  VFH_I261200 (fragment) [CAI8586598.1]
  VFH_I326160 [CAI8587984.1]
  VFH_III134240 [CAI8604464.1]
  VFH_III198920 (fragment) [CAI8605781.1]
  VFH_III134040 [CAI8604461.1]
  VFH_III093760 [CAI8603603.1]
  VFH_III095160 [CAI8603632.1]
  VFH_IV105440 [CAI8608851.1]
  VFH_IV105400 [CAI8608850.1]
  VFH_IV070520 (fragment) [CAI8608156.1]
  VFH_I488880 (fragment) [CAI8591464.1]
  VFH_I412400 [CAI8589836.1]
  VFH_IV203280 [CAI8610885.1]
CEnc
  VFH_I109320 [CAI8593793.1]
AA1
  VFH_V045400 [CAI8612663.1]
  VFH_VI038720 [CAI8616641.1]
  VFH_V043560 [CAI8612628.1]
  VFH_V031880 [CAI8612385.1]
  VFH_V045560 [CAI8612665.1]
  VFH_I250280 [CAI8586352.1]
  VFH_I358960 [CAI8588683.1]
  VFH_I219840 [CAI8585703.1]
  VFH_I359040 [CAI8588684.1]
  VFH_I245840 [CAI8586260.1]
  VFH_I229440 [CAI8585920.1]
  VFH_I488640 [CAI8591457.1]
  VFH_II054040 [CAI8596850.1]
  VFH_II079120 [CAI8597385.1]
  VFH_II255200 [CAI8601083.1]
  VFH_II249480 [CAI8600967.1]
  VFH_II165080 [CAI8599233.1]
  VFH_II248520 [CAI8600949.1]
AA2
  VFH_VI031680 [CAI8616497.1]
  VFH_VI047160 [CAI8616829.1]
  VFH_VI071280 [CAI8617329.1]
  VFH_I353880 (fragment) [CAI8588574.1]
  VFH_II184480 [CAI8599641.1]
  VFH_II120760 [CAI8598298.1]
AA3
  VFH_I384600 [CAI8589242.1]
AA5
  VFH_I155200 [CAI8594725.1]
  VFH_V183720 [CAI8615529.1]
  VFH_VI187440 [CAI8619771.1]
  VFH_I317720 [CAI8587807.1]
  VFH_III081920 [CAI8603337.1]
  VFH_III235240 [CAI8606546.1]
  VFH_II088640 [CAI8597584.1]
  VFH_II248080 [CAI8600939.1]
AA6
  VFH_I071160 [CAI8593033.1]
  VFH_VI106480 [CAI8618086.1]
  VFH_I361800 [CAI8588734.1]
  VFH_I219200 [CAI8585691.1]
  VFH_I480120 [CAI8591273.1]
AAnc
  VFH_VI149800 [CAI8618992.1]
  VFH_I365400 [CAI8588806.1]
  VFH_III108480 [CAI8603922.1]
  VFH_III232920 [CAI8606499.1]
  VFH_IV231760 [CAI8611488.1]
  VFH_II003760 [CAI8595811.1]
  VFH_II094480 [CAI8597717.1]
CBM18
  VFH_V185320 [CAI8615565.1]
CBM18+GH19
  VFH_I026720 [CAI8592178.1]
  VFH_IV109960 [CAI8608949.1]
  VFH_IV110040 [CAI8608951.1]
  VFH_IV232760 [CAI8611510.1]
  VFH_II219400 [CAI8600363.1]
CBM20
  VFH_III003360 (fragment) [CAI8601623.1]
  VFH_II253800 [CAI8601054.1]
CBM20+CBM20+GH77
  VFH_V096320 [CAI8613766.1]
CBM43
  VFH_I086920 [CAI8593347.1]
  VFH_V050120 [CAI8612766.1]
  VFH_VI130720 [CAI8618598.1]
  VFH_V050080 [CAI8612765.1]
  VFH_VI143920 [CAI8618868.1]
  VFH_VI078320 [CAI8617466.1]
  VFH_V173480 (fragment) [CAI8615325.1]
  VFH_VI085080 [CAI8617615.1]
  VFH_V173520 [CAI8615326.1]
  VFH_VI078320 [CAI8617467.1]
  VFH_I270760 [CAI8586797.1]
  VFH_I328760 [CAI8588042.1]
  VFH_I296080 [CAI8587360.1]
  VFH_III182120 [CAI8605408.1]
  VFH_III137280 (fragment) [CAI8604531.1]
  VFH_III092480 [CAI8603586.1]
  VFH_IV166960 [CAI8610129.1]
  VFH_IV240600 [CAI8611662.1]
CBM45+CBM45
  VFH_IV100080 [CAI8608734.1]
CBM45+CBM45+GH13
  VFH_IV006160 [CAI8606768.1]
CBM48
  VFH_V028640 [CAI8612317.1]
  VFH_II071240 [CAI8597218.1]
CBM48+GH13
  VFH_V116560 [CAI8614162.1]
  VFH_V147880 [CAI8614813.1]
  VFH_I212400 (fragment) [CAI8585558.1]
  VFH_III108760 [CAI8603928.1]
  VFH_II048640 (fragment) [CAI8596727.1]
  VFH_II210200 [CAI8600187.1]
  VFH_II158840 (fragment) [CAI8599091.1]
CBM50
  VFH_V020440 (fragment) [CAI8612149.1]
  VFH_I362960 [CAI8588753.1]
  VFH_I259240 [CAI8586547.1]
  VFH_III228800 [CAI8606403.1]
  VFH_IV120640 [CAI8609178.1]
  VFH_IV067520 [CAI8608082.1]
  VFH_III012160 [CAI8601804.1]
  VFH_IV209200 [CAI8611014.1]
CBM50+CBM50
  VFH_VI089800 [CAI8617722.1]
CBM53+CBM53+CBM53+GT5
  VFH_I452720 [CAI8590692.1]
CBM92+GH5
  VFH_VI149280 [CAI8618981.1]
  VFH_I210760 [CAI8585527.1]
  VFH_II115720 [CAI8598184.1]
CBM95+GT92
  VFH_IV098080 [CAI8608698.1]
  VFH_I422600 [CAI8590043.1]
CBMnc
  VFH_I084440 [CAI8593296.1]
  VFH_I084080 (fragment) [CAI8593285.1]
  VFH_I084040 [CAI8593284.1]
  VFH_I084240 [CAI8593292.1]
  VFH_I084240 [CAI8593293.1]
  VFH_I084080 [CAI8593286.1]
  VFH_I084440 [CAI8593297.1]
  VFH_I084240 [CAI8593291.1]
  VFH_I084640 [CAI8593303.1]
  VFH_I084240 [CAI8593290.1]
  VFH_I084680 [CAI8593304.1]
  VFH_I201160 [CAI8595650.1]
  VFH_VI136480 [CAI8618719.1]
  VFH_VI136480 [CAI8618722.1]
  VFH_VI136480 [CAI8618721.1]
  VFH_VI136480 [CAI8618720.1]
  VFH_I220640 [CAI8585717.1]
  VFH_I272000 [CAI8586827.1]
  VFH_I253480 [CAI8586417.1]
  VFH_I333440 [CAI8588141.1]
  VFH_III081000 [CAI8603315.1]
  VFH_IV010680 (fragment) [CAI8606865.1]
  VFH_IV010560 (fragment) [CAI8606860.1]
  VFH_II207480 [CAI8600126.1]
CBMnc+CBMnc
  VFH_I472520 [CAI8591107.1]
CBMnc+CBMnc+CBMnc+GH10
  VFH_III218000 [CAI8606180.1]
CBMnc+CBMnc+GH10
  VFH_II172800 [CAI8599388.1]
CBMnc+GH10
  VFH_I198440 [CAI8595594.1]
  VFH_III151520 [CAI8604814.1]
  VFH_III151640 [CAI8604817.1]
  VFH_IV234960 (fragment) [CAI8611547.1]

The entry described above is Vicia faba (part 2 of 2).